Pyruvate metabolism - Neurospora tetrasperma
KEGG pathway nte00620
Organism: Neurospora tetrasperma (Eukaryotes > Fungi > Ascomycetes > Sordariomycetes)
Derived from the reference map by orthology, which does not show that the pathway is active here.
Class: Metabolism > Carbohydrate metabolism

[Pyruvate oxidation, pyruvate => acetyl-CoA (module M00307, complete in this genome)]
1) Pyruvate + Thiamin diphosphate => 2-(alpha-Hydroxyethyl)thiamine diphosphate. Pyruvate + Thiamin diphosphate <=> 2-(alpha-Hydroxyethyl)thiamine diphosphate + CO2 (R00014, EC 1.2.4.1). Catalysed by pyruvate dehydrogenase E1 component subunit alpha: NEUTE1DRAFT_81182 (NEUTE1DRAFT81182); pyruvate dehydrogenase E1 component subunit beta: NEUTE1DRAFT_92673 (NEUTE1DRAFT92673).
2) 2-(alpha-Hydroxyethyl)thiamine diphosphate + Enzyme N6-(lipoyl)lysine <=> [Dihydrolipoyllysine-residue acetyltransferase] S-acetyldihydrolipoyllysine + Thiamin diphosphate (R03270, EC 1.2.4.1). Catalysed by pyruvate dehydrogenase E1 component subunit alpha: NEUTE1DRAFT_81182; pyruvate dehydrogenase E1 component subunit beta: NEUTE1DRAFT_92673.
3) [Dihydrolipoyllysine-residue acetyltransferase] S-acetyldihydrolipoyllysine <=> Acetyl-CoA + Enzyme N6-(dihydrolipoyl)lysine. Acetyl-CoA + Enzyme N6-(dihydrolipoyl)lysine <=> CoA + [Dihydrolipoyllysine-residue acetyltransferase] S-acetyldihydrolipoyllysine (R02569, EC 2.3.1.12). Catalysed by pyruvate dehydrogenase E2 component (dihydrolipoyllysine-residue acetyltransferase): NEUTE1DRAFT_128255 (NEUTE1DRAFT128255).
* Alternative to steps 1-3: Pyruvate => Acetyl-CoA. Pyruvate + CoA + NAD+ <=> Acetyl-CoA + CO2 + NADH + H+ (R00209, EC 1.2.1.104). Catalysed by pyruvate dehydrogenase E1 component subunit alpha: NEUTE1DRAFT_81182; pyruvate dehydrogenase E1 component subunit beta: NEUTE1DRAFT_92673; dihydrolipoyl dehydrogenase: NEUTE1DRAFT_85959 (NEUTE1DRAFT85959); pyruvate dehydrogenase E2 component (dihydrolipoyllysine-residue acetyltransferase): NEUTE1DRAFT_128255.
4) Enzyme N6-(dihydrolipoyl)lysine <=> Enzyme N6-(lipoyl)lysine. Enzyme N6-(dihydrolipoyl)lysine + NAD+ <=> Enzyme N6-(lipoyl)lysine + NADH + H+ (R07618, EC 1.8.1.4). Catalysed by dihydrolipoyl dehydrogenase: NEUTE1DRAFT_85959.

[Further reactions]
* (S)-Malate <=> Pyruvate + CO2. (S)-Malate + NADP+ <=> Pyruvate + CO2 + NADPH + H+ (R00216, EC 1.1.1.40). Catalysed by malate dehydrogenase (oxaloacetate-decarboxylating)(NADP+): NEUTE1DRAFT_77164 (NEUTE1DRAFT77164).
* Acetyl phosphate <=> Acetate. ATP + Acetate <=> ADP + Acetyl phosphate (R00315, EC 2.7.2.1). Catalysed by acetate kinase: NEUTE1DRAFT_91783 (NEUTE1DRAFT91783).
* Oxaloacetate <=> (S)-Malate. (S)-Malate + NAD+ <=> Oxaloacetate + NADH + H+ (R00342, EC 1.1.1.37). Catalysed by malate dehydrogenase: NEUTE1DRAFT_116885 (NEUTE1DRAFT116885), NEUTE1DRAFT_59383 (NEUTE1DRAFT59383).
* Phosphoenolpyruvate => Pyruvate. ATP + Pyruvate <=> ADP + Phosphoenolpyruvate (R00200, EC 2.7.1.40). Catalysed by pyruvate kinase: NEUTE1DRAFT_117768 (NEUTE1DRAFT117768).
* Acetyl phosphate => Acetate. Acetyl phosphate + H2O <=> Acetate + Orthophosphate (R00317, EC 3.6.1.7). Catalysed by acylphosphatase: NEUTE1DRAFT_118990 (NEUTE1DRAFT118990).
* Acetyl-CoA => Acetate. Acetyl-CoA + H2O <=> CoA + Acetate (R00227, EC 3.1.2.1). Catalysed by acetyl-CoA hydrolase: NEUTE1DRAFT_64379 (NEUTE1DRAFT64379).
* Acetate <=> Acetyl adenylate. ATP + Acetate <=> Diphosphate + Acetyl adenylate (R00316, EC 6.2.1.1). Catalysed by acetyl-CoA synthetase: NEUTE1DRAFT_84228 (NEUTE1DRAFT84228).
* Acetyl adenylate <=> Acetyl-CoA. Acetyl adenylate + CoA <=> AMP + Acetyl-CoA (R00236, EC 6.2.1.1). Catalysed by acetyl-CoA synthetase: NEUTE1DRAFT_84228.
* Acetyl-CoA => Acetoacetyl-CoA. 2 Acetyl-CoA <=> CoA + Acetoacetyl-CoA (R00238, EC 2.3.1.9). Catalysed by acetyl-CoA C-acetyltransferase: NEUTE1DRAFT_150487 (NEUTE1DRAFT150487), NEUTE1DRAFT_78625 (NEUTE1DRAFT78625).
* Acetyl-CoA => (R)-2-Hydroxybutane-1,2,4-tricarboxylate. Acetyl-CoA + H2O + 2-Oxoglutarate <=> (R)-2-Hydroxybutane-1,2,4-tricarboxylate + CoA (R00271, EC 2.3.3.14). Catalysed by homocitrate synthase: NEUTE1DRAFT_68872 (NEUTE1DRAFT68872).
* Acetyl-CoA => (S)-Malate. (S)-Malate + CoA <=> Acetyl-CoA + H2O + Glyoxylate (R00472, EC 2.3.3.9). Catalysed by malate synthase: NEUTE1DRAFT_113578 (NEUTE1DRAFT113578).
* (S)-Malate <=> Pyruvate. (S)-Malate + NAD+ <=> Pyruvate + CO2 + NADH + H+ (R00214, EC 1.1.1.38). Catalysed by malate dehydrogenase (oxaloacetate-decarboxylating): NEUTE1DRAFT_150661 (NEUTE1DRAFT150661).
* Pyruvate => Oxaloacetate. ATP + Pyruvate + HCO3- <=> ADP + Orthophosphate + Oxaloacetate (R00344, EC 6.4.1.1). Catalysed by pyruvate carboxylase: NEUTE1DRAFT_150551 (NEUTE1DRAFT150551).
* Acetyl-CoA => Malonyl-CoA. ATP + Acetyl-CoA + HCO3- <=> ADP + Orthophosphate + Malonyl-CoA (R00742, EC 6.4.1.2). Catalysed by acetyl-CoA carboxylase / biotin carboxylase 1: NEUTE1DRAFT_82868 (NEUTE1DRAFT82868).
* Acetyl-CoA => alpha-Isopropylmalate. alpha-Isopropylmalate + CoA <=> Acetyl-CoA + 3-Methyl-2-oxobutanoic acid + H2O (R01213, EC 2.3.3.13). Catalysed by 2-isopropylmalate synthase: NEUTE1DRAFT_70741 (NEUTE1DRAFT70741).
* (R)-Lactate => Pyruvate. (R)-Lactate + 2 Ferricytochrome c <=> Pyruvate + 2 Ferrocytochrome c + 2 H+ (R00197, EC 1.1.2.4). Catalysed by D-lactate dehydrogenase (cytochrome): NEUTE1DRAFT_124140 (NEUTE1DRAFT124140), NEUTE1DRAFT_125674 (NEUTE1DRAFT125674), NEUTE1DRAFT_89060 (NEUTE1DRAFT89060).
* Pyruvate => (R)-Lactate. Pyruvate + (R)-2-Hydroxyglutarate <=> (R)-Lactate + 2-Oxoglutarate (R11593, EC 1.1.99.40). Catalysed by (R)-2-hydroxyglutarate---pyruvate transhydrogenase: NEUTE1DRAFT_146088 (NEUTE1DRAFT146088).
* (R)-Lactate <=> Pyruvate. (R)-Lactate + NAD+ <=> Pyruvate + NADH + H+ (R00704, EC 1.1.1.28). Catalysed by D-lactate dehydrogenase: NEUTE1DRAFT_71181 (NEUTE1DRAFT71181).
* Oxaloacetate <=> Phosphoenolpyruvate. ATP + Oxaloacetate <=> ADP + Phosphoenolpyruvate + CO2 (R00341, EC 4.1.1.49). Catalysed by phosphoenolpyruvate carboxykinase (ATP): NEUTE1DRAFT_87654 (NEUTE1DRAFT87654).
* Phosphoenolpyruvate => Pyruvate. Nucleoside triphosphate + Pyruvate <=> NDP + Phosphoenolpyruvate (R02320, EC 2.7.1.40). Catalysed by pyruvate kinase: NEUTE1DRAFT_117768.
* (S)-Malate <=> Fumarate. (S)-Malate <=> Fumarate + H2O (R01082, EC 4.2.1.2). Catalysed by fumarate hydratase, class II: NEUTE1DRAFT_113579 (NEUTE1DRAFT113579).
* (S)-Lactate => Pyruvate. (S)-Lactate + 2 Ferricytochrome c <=> Pyruvate + 2 Ferrocytochrome c + 2 H+ (R00196, EC 1.1.2.3). Catalysed by L-lactate dehydrogenase (cytochrome): NEUTE1DRAFT_13137 (NEUTE1DRAFT13137), NEUTE1DRAFT_60264 (NEUTE1DRAFT60264), NEUTE1DRAFT_90365 (NEUTE1DRAFT90365).
* (S)-Lactate <=> Pyruvate. (S)-Lactate + NAD+ <=> Pyruvate + NADH + H+ (R00703, EC 1.1.1.27). Catalysed by L-lactate dehydrogenase: NEUTE1DRAFT_71072 (NEUTE1DRAFT71072).
* Ethanol <=> Acetaldehyde. Ethanol + NADP+ <=> Acetaldehyde + NADPH + H+ (R00746, EC 1.1.1.2). Catalysed by alcohol dehydrogenase (NADP+): NEUTE1DRAFT_63362 (NEUTE1DRAFT63362), NEUTE1DRAFT_68571 (NEUTE1DRAFT68571), NEUTE1DRAFT_83201 (NEUTE1DRAFT83201).
* Acetaldehyde <=> Acetate. Acetaldehyde + NAD+ + H2O <=> Acetate + NADH + H+ (R00710, EC 1.2.1.3). Catalysed by aldehyde dehydrogenase (NAD+): NEUTE1DRAFT_124368 (NEUTE1DRAFT124368), NEUTE1DRAFT_42209 (NEUTE1DRAFT42209), NEUTE1DRAFT_65925 (NEUTE1DRAFT65925).
* Ethanol <=> Acetaldehyde. Ethanol + NAD+ <=> Acetaldehyde + NADH + H+ (R00754, EC 1.1.1.1). Catalysed by S-(hydroxymethyl)glutathione dehydrogenase / alcohol dehydrogenase: NEUTE1DRAFT_115811 (NEUTE1DRAFT115811); alcohol dehydrogenase, propanol-preferring: NEUTE1DRAFT_52182 (NEUTE1DRAFT52182), NEUTE1DRAFT_95282 (NEUTE1DRAFT95282).
* (R)-S-Lactoylglutathione => (R)-Lactate. (R)-S-Lactoylglutathione + H2O <=> Glutathione + (R)-Lactate (R01736, EC 3.1.2.6). Catalysed by hydroxyacylglutathione hydrolase: NEUTE1DRAFT_36903 (NEUTE1DRAFT36903).
* (R)-S-Lactoylglutathione <=> Methylglyoxal. (R)-S-Lactoylglutathione <=> Glutathione + Methylglyoxal (R02530, EC 4.4.1.5). Catalysed by lactoylglutathione lyase: NEUTE1DRAFT_124459 (NEUTE1DRAFT124459).

[Modules complete in this genome]
* Pyruvate oxidation, pyruvate => acetyl-CoA (M00307)
